# Coenzyme metabolism > phylloquinone biosynthesis > salvage phytyl-diphosphate biosynthesis > phytyl-phosphate kinase (VTE6)

Organism: Spirodela polyrhiza
Source: MapMan bin assignment (PLAZA 5.0)

Genes assigned to this bin (1):
- Spipo19G0001900

Identifier: 7.14.1.1
Parent bin: Coenzyme metabolism > phylloquinone biosynthesis > salvage phytyl-diphosphate biosynthesis
